A KEGG organism pathway
Organism: Hydrogenophaga sp. SNF1 (Prokaryotes > Bacteria > Betaproteobacteria > Hydrogenophaga)
The steps and any description are KEGG's general ones. This genome's genes are matched to them by orthology.

[Reaction sequence 1]
1. Pyruvate + Thiamin diphosphate => 2-(alpha-Hydroxyethyl)thiamine diphosphate. Pyruvate + Thiamin diphosphate <=> 2-(alpha-Hydroxyethyl)thiamine diphosphate + CO2 (R00014, EC 1.2.4.1). Catalysed by pyruvate dehydrogenase E1 component: mdeB (SOM08_02405), aceE (SOM08_13225).
2. 2-(alpha-Hydroxyethyl)thiamine diphosphate + Enzyme N6-(lipoyl)lysine <=> [Dihydrolipoyllysine-residue acetyltransferase] S-acetyldihydrolipoyllysine + Thiamin diphosphate (R03270, EC 1.2.4.1). Catalysed by pyruvate dehydrogenase E1 component: mdeB, aceE.
3. [Dihydrolipoyllysine-residue acetyltransferase] S-acetyldihydrolipoyllysine => Acetyl-CoA + Enzyme N6-(dihydrolipoyl)lysine. Acetyl-CoA + Enzyme N6-(dihydrolipoyl)lysine <=> CoA + [Dihydrolipoyllysine-residue acetyltransferase] S-acetyldihydrolipoyllysine (R02569, EC 2.3.1.12). Catalysed by pyruvate dehydrogenase E2 component (dihydrolipoyllysine-residue acetyltransferase): aceF (SOM08_13230).
- Alternative to steps 1-3: Pyruvate => Acetyl-CoA. Pyruvate + CoA + NAD+ <=> Acetyl-CoA + CO2 + NADH + H+ (R00209, EC 1.2.1.104). Catalysed by pyruvate dehydrogenase E1 component: mdeB, aceE; dihydrolipoyl dehydrogenase: lpdA (SOM08_13235), lpdA (SOM08_13345); pyruvate dehydrogenase E2 component (dihydrolipoyllysine-residue acetyltransferase): aceF.
4. Enzyme N6-(dihydrolipoyl)lysine <=> Enzyme N6-(lipoyl)lysine. Enzyme N6-(dihydrolipoyl)lysine + NAD+ <=> Enzyme N6-(lipoyl)lysine + NADH + H+ (R07618, EC 1.8.1.4). Catalysed by dihydrolipoyl dehydrogenase: lpdA.

[Reaction sequence 2]
1. Octanoyl-[acp] => [Lipoyl-carrier protein E2]-N6-octanoyl-L-lysine. Octanoyl-[acp] + Lipoyl-carrier protein E2 <=> [Lipoyl-carrier protein E2]-N6-octanoyl-L-lysine + Acyl-carrier protein (R12427, EC 2.3.1.181). Catalysed by lipoyl(octanoyl) transferase: lipB (SOM08_21020).
2. [Lipoyl-carrier protein E2]-N6-octanoyl-L-lysine => Enzyme N6-(dihydrolipoyl)lysine. [Lipoyl-carrier protein E2]-N6-octanoyl-L-lysine + [Fe-S] cluster scaffold protein carrying a [4Fe-4S]2+ cluster + 2 S-Adenosyl-L-methionine + 2 Reduced [2Fe-2S] ferredoxin + 8 H+ <=> Enzyme N6-(dihydrolipoyl)lysine + [Fe-S] cluster scaffold protein + 2 Hydrogen sulfide + 4 Fe2+ + 2 L-Methionine + 2 5'-Deoxyadenosine + 2 Oxidized [2Fe-2S] ferredoxin (R12423, EC 2.8.1.8). Catalysed by lipoyl synthase: lipA (SOM08_21025).
3. From the substrate of step 1: Octanoyl-[acp] => [Glycine cleavage system H]-N6-octanoyl-L-lysine. Octanoyl-[acp] + Glycine cleavage system H <=> [Glycine cleavage system H]-N6-octanoyl-L-lysine + Acyl-carrier protein (R12428, EC 2.3.1.181). Catalysed by lipoyl(octanoyl) transferase: lipB.
4. [Glycine cleavage system H]-N6-octanoyl-L-lysine => Dihydrolipoylprotein. [Glycine cleavage system H]-N6-octanoyl-L-lysine + [Fe-S] cluster scaffold protein carrying a [4Fe-4S]2+ cluster + 2 S-Adenosyl-L-methionine + 2 Reduced [2Fe-2S] ferredoxin + 8 H+ <=> Dihydrolipoylprotein + [Fe-S] cluster scaffold protein + 2 Hydrogen sulfide + 4 Fe2+ + 2 L-Methionine + 2 5'-Deoxyadenosine + 2 Oxidized [2Fe-2S] ferredoxin (R12424, EC 2.8.1.8). Catalysed by lipoyl synthase: lipA.

[Reaction sequence 3]
1. Glycine + Lipoylprotein <=> [Protein]-S8-aminomethyldihydrolipoyllysine + CO2 (R03425, EC 1.4.4.2). Catalysed by glycine cleavage system P protein (glycine dehydrogenase): gcvP (SOM08_08440).
2. [Protein]-S8-aminomethyldihydrolipoyllysine + Tetrahydrofolate <=> Dihydrolipoylprotein + 5,10-Methylenetetrahydrofolate + Ammonia (R04125, EC 2.1.2.10). Catalysed by glycine cleavage system T protein (aminomethyltransferase): gcvT (SOM08_08450).
3. Dihydrolipoylprotein <=> Lipoylprotein. Dihydrolipoylprotein + NAD+ <=> Lipoylprotein + NADH + H+ (R03815, EC 1.8.1.4). Catalysed by dihydrolipoyl dehydrogenase: lpdA.
4. From the substrate of step 2: Glycine + Tetrahydrofolate => Ammonia + 5,10-Methylenetetrahydrofolate. Glycine + Tetrahydrofolate + NAD+ <=> 5,10-Methylenetetrahydrofolate + Ammonia + CO2 + NADH + H+ (R01221, EC 1.4.1.27). Catalysed by glycine cleavage system P protein (glycine dehydrogenase): gcvP; dihydrolipoyl dehydrogenase: lpdA; glycine cleavage system T protein (aminomethyltransferase): gcvT; glycine cleavage system H protein: gcvH (SOM08_08445).

[Further reactions]
- 2-Oxoglutarate + Thiamin diphosphate => 3-Carboxy-1-hydroxypropyl-ThPP. 2-Oxoglutarate + Thiamin diphosphate <=> 3-Carboxy-1-hydroxypropyl-ThPP + CO2 (R00621, EC 1.2.4.2). Catalysed by 2-oxoglutarate dehydrogenase E1 component: SOM08_13335.
- 3-Carboxy-1-hydroxypropyl-ThPP + Enzyme N6-(lipoyl)lysine <=> [Dihydrolipoyllysine-residue succinyltransferase] S-succinyldihydrolipoyllysine + Thiamin diphosphate (R03316, EC 1.2.4.2). Catalysed by 2-oxoglutarate dehydrogenase E1 component: SOM08_13335.
- [Dihydrolipoyllysine-residue succinyltransferase] S-glutaryldihydrolipoyllysine => Enzyme N6-(dihydrolipoyl)lysine + Glutaryl-CoA. Glutaryl-CoA + Enzyme N6-(dihydrolipoyl)lysine <=> CoA + [Dihydrolipoyllysine-residue succinyltransferase] S-glutaryldihydrolipoyllysine (R02571, EC 2.3.1.61). Catalysed by 2-oxoglutarate dehydrogenase E2 component (dihydrolipoamide succinyltransferase): odhB (SOM08_13340).
- [Dihydrolipoyllysine-residue succinyltransferase] S-succinyldihydrolipoyllysine => Succinyl-CoA + Enzyme N6-(dihydrolipoyl)lysine. Succinyl-CoA + Enzyme N6-(dihydrolipoyl)lysine <=> CoA + [Dihydrolipoyllysine-residue succinyltransferase] S-succinyldihydrolipoyllysine (R02570, EC 2.3.1.61). Catalysed by 2-oxoglutarate dehydrogenase E2 component (dihydrolipoamide succinyltransferase): odhB.
- (R)-Lipoate => Lipoyl-AMP. ATP + (R)-Lipoate <=> Diphosphate + Lipoyl-AMP (R07770, EC 6.3.1.20). Catalysed by lipoate---protein ligase: SOM08_03340.
- Octanoic acid => [Lipoyl-carrier protein E2]-N6-octanoyl-L-lysine. ATP + Octanoic acid + Lipoyl-carrier protein E2 <=> [Lipoyl-carrier protein E2]-N6-octanoyl-L-lysine + AMP + Diphosphate (R12429, EC 6.3.1.20). Catalysed by lipoate---protein ligase: SOM08_03340.
- (R)-Lipoate => Lipoylprotein. ATP + (R)-Lipoate + Glycine cleavage system H <=> Lipoylprotein + AMP + Diphosphate (R12433, EC 6.3.1.20). Catalysed by lipoate---protein ligase: SOM08_03340.
- Dihydrolipoate => Dihydrolipoyl-AMP. ATP + Dihydrolipoate <=> Dihydrolipoyl-AMP + Diphosphate (R12434). Catalysed by lipoate---protein ligase: SOM08_03340.
- (R)-Lipoate => Enzyme N6-(lipoyl)lysine. ATP + (R)-Lipoate + Lipoyl-carrier protein E2 <=> Enzyme N6-(lipoyl)lysine + AMP + Diphosphate (R12449, EC 6.3.1.20). Catalysed by lipoate---protein ligase: SOM08_03340.

[Compounds on the reference map, across all species]
CO2; Ammonia; Pyruvate; Acetyl-CoA; 2-Oxoglutarate; Glycine; Thiamin diphosphate; Succinyl-CoA; Tetrahydrofolate; 3-Methyl-2-oxobutanoic acid; 5,10-Methylenetetrahydrofolate; 4-Methyl-2-oxopentanoate; 2-Oxoadipate; Glutaryl-CoA; 2-Methylpropanoyl-CoA; (S)-3-Methyl-2-oxopentanoic acid; [Protein]-S8-aminomethyldihydrolipoyllysine; Octanoyl-CoA; Lipoylprotein; Dihydrolipoate; 3-Methylbutanoyl-CoA; Dihydrolipoylprotein; 2-(alpha-Hydroxyethyl)thiamine diphosphate; 3-Carboxy-1-hydroxypropyl-ThPP; Octanoyl-[acp]; [Dihydrolipoyllysine-residue succinyltransferase] S-glutaryldihydrolipoyllysine; Octanoic acid; Enzyme N6-(lipoyl)lysine; Enzyme N6-(dihydrolipoyl)lysine; 3-Methyl-1-hydroxybutyl-ThPP; [Dihydrolipoyllysine-residue (2-methylpropanoyl)transferase] S-(3-methylbutanoyl)dihydrolipoyllysine; 2-Methyl-1-hydroxypropyl-ThPP; [Dihydrolipoyllysine-residue (2-methylpropanoyl)transferase] S-(2-methylpropanoyl)dihydrolipoyllysine; 2-Methyl-1-hydroxybutyl-ThPP; [Dihydrolipoyllysine-residue (2-methylpropanoyl)transferase] S-(2-methylbutanoyl)dihydrolipoyllysine; (S)-2-Methylbutanoyl-CoA; Lipoyl-AMP; (R)-Lipoate; [Dihydrolipoyllysine-residue succinyltransferase] S-succinyldihydrolipoyllysine; [Dihydrolipoyllysine-residue acetyltransferase] S-acetyldihydrolipoyllysine; [Glycine cleavage system H]-N6-octanoyl-L-lysine; [Lipoyl-carrier protein E2]-N6-octanoyl-L-lysine; Dihydrolipoyl-AMP; 4-Carboxy-1-hydroxybutyryl-ThPP

The pathway described above: Lipoic acid metabolism - Hydrogenophaga sp. SNF1
KEGG pathway hydr00785
Class: Metabolism > Metabolism of cofactors and vitamins

[Modules complete in this genome]
- Glycine cleavage system (M00621)
- Pyruvate oxidation, pyruvate => acetyl-CoA (M00307)
- Lipoic acid biosynthesis, plants and bacteria, octanoyl-ACP => dihydrolipoyl-E2/H (M00881)

[Related pathways]
- Citrate cycle (TCA cycle); Fatty acid biosynthesis; Glycine, serine and threonine metabolism; Valine, leucine and isoleucine degradation; Lysine degradation; Pyruvate metabolism
